UDP-alpha-D-glucuronate biosynthesis in Methylocystis hirsuta

Class: Nucleotide-sugar biosynthesis. Proteins placed by automatic annotation (unreviewed entries).

Sub-pathway: UDP-alpha-D-glucuronate from UDP-alpha-D-glucose
Step 1 of 1: UDP-glucose 6-dehydrogenase (EC 1.1.1.22). Genes: D1O30_01685 (A0A3M9XK20)
  UDP-alpha-D-glucose + 2 NAD(+) + H2O = UDP-alpha-D-glucuronate + 2 NADH + 3 H(+) [RHEA:23596]
